# Porphyrin metabolism - Denitratisoma sp. DHT3
KEGG pathway deni00860
Organism: Denitratisoma sp. DHT3 (Prokaryotes > Bacteria > Betaproteobacteria > Denitratisoma)
Genes are placed on KEGG's reference pathway by orthology. The organism may not use every step.
Only part of this genome's gene assignments is listed here.
Class: Metabolism > Metabolism of cofactors and vitamins

Reactions:
- Uroporphyrinogen III => Precorrin 2. 2 S-Adenosyl-L-methionine + Uroporphyrinogen III <=> 2 S-Adenosyl-L-homocysteine + Precorrin 2 (R03194, EC 2.1.1.107). Catalysed by uroporphyrin-III C-methyltransferase / precorrin-2 dehydrogenase / sirohydrochlorin ferrochelatase: cobA (B9N43_06110).
- Precorrin 2 => Sirohydrochlorin. Precorrin 2 + NAD+ <=> Sirohydrochlorin + NADH + H+ (R03947, EC 1.3.1.76). Catalysed by uroporphyrin-III C-methyltransferase / precorrin-2 dehydrogenase / sirohydrochlorin ferrochelatase: cobA.
- (S)-4-Amino-5-oxopentanoate => 5-Aminolevulinate. 5-Aminolevulinate <=> (S)-4-Amino-5-oxopentanoate (R02272, EC 5.4.3.8). Catalysed by glutamate-1-semialdehyde 2,1-aminomutase: hemL (B9N43_11305).
- Coproporphyrinogen III => Protoporphyrinogen IX. Coproporphyrinogen III + 2 S-Adenosyl-L-methionine <=> Protoporphyrinogen IX + 2 CO2 + 2 L-Methionine + 2 5'-Deoxyadenosine (R06895, EC 1.3.98.3). Catalysed by oxygen-independent coproporphyrinogen III oxidase: hemN (B9N43_07490).
- Cob(II)yrinate a,c diamide => Adenosyl cobyrinate a,c diamide. 2 ATP + 2 Cob(II)yrinate a,c diamide + [Reduced NADPH---hemoprotein reductase] <=> 2 Triphosphate + 2 Adenosyl cobyrinate a,c diamide + [Oxidized NADPH---hemoprotein reductase] (R12184, EC 2.5.1.17). Catalysed by cob(I)alamin adenosyltransferase: cobO (B9N43_10430), cobO (B9N43_11100).
- Dimethylbenzimidazole => N1-(5-Phospho-alpha-D-ribosyl)-5,6-dimethylbenzimidazole. Nicotinate D-ribonucleotide + Dimethylbenzimidazole <=> Nicotinate + N1-(5-Phospho-alpha-D-ribosyl)-5,6-dimethylbenzimidazole + H+ (R04148, EC 2.4.2.21). Catalysed by nicotinate-nucleotide--dimethylbenzimidazole phosphoribosyltransferase: cobT (B9N43_10275), cobT (B9N43_16605).
- N1-(5-Phospho-alpha-D-ribosyl)-5,6-dimethylbenzimidazole => alpha-Ribazole. N1-(5-Phospho-alpha-D-ribosyl)-5,6-dimethylbenzimidazole + H2O <=> alpha-Ribazole + Orthophosphate (R04594, EC 3.1.3.73). Catalysed by alpha-ribazole phosphatase: cobC (B9N43_14120).
- Sirohydrochlorin => Siroheme. Siroheme + 2 H+ <=> Fe2+ + Sirohydrochlorin (R02864, EC 4.99.1.4). Catalysed by uroporphyrin-III C-methyltransferase / precorrin-2 dehydrogenase / sirohydrochlorin ferrochelatase: cobA.
- Siroheme => 12,18-Didecarboxysiroheme. Siroheme <=> 12,18-Didecarboxysiroheme + 2 CO2 (R12000, EC 4.1.1.111). Catalysed by siroheme decarboxylase: B9N43_08025.
- Cob(I)yrinate a,c diamide => Adenosyl cobyrinate a,c diamide. Cob(I)yrinate a,c diamide + ATP <=> Adenosyl cobyrinate a,c diamide + Triphosphate (R05220, EC 2.5.1.17). Catalysed by cob(I)alamin adenosyltransferase: cobO.
- Heme => Heme O. Heme + H2O + trans,trans-Farnesyl diphosphate <=> Heme O + Diphosphate (R07411, EC 2.5.1.141). Catalysed by heme o synthase: cyoE (B9N43_08220).
- Heme O => Heme A. Heme O + H2O + 2 Acceptor <=> Heme A + 2 Reduced acceptor (R07412, EC 1.17.99.9). Catalysed by heme a synthase: B9N43_08200.
- Cob(I)alamin => Cobamide coenzyme. ATP + Cob(I)alamin <=> Triphosphate + Cobamide coenzyme (R01492, EC 2.5.1.17). Catalysed by cob(I)alamin adenosyltransferase: cobO.
- Cobinamide => Adenosyl cobinamide. ATP + Cobinamide <=> Triphosphate + Adenosyl cobinamide (R07268, EC 2.5.1.17). Catalysed by cob(I)alamin adenosyltransferase: cobO.

Modules complete in this genome:
- Heme biosynthesis, plants and bacteria, glutamate => heme (M00121)
- Cobalamin biosynthesis, cobyrinate a,c-diamide => cobalamin (M00122)
